Organism: Solanum lycopersicum
Source: MapMan bin assignment (PLAZA 5.0)

Genes assigned to this bin (1):
- LOC101255447 (cytoplasmic tRNA 2-thiolation protein 2)

MapMan bin: RNA processing > RNA modification > thiolation > CTU1-URM1 pathway > CTU1-CTU2 tRNA thiouridylase complex > component CTU2
Identifier: 16.5.5.1.4.2
Parent bin: RNA processing > RNA modification > thiolation > CTU1-URM1 pathway > CTU1-CTU2 tRNA thiouridylase complex
